Organism: Quercus lobata
Source: MapMan bin assignment (PLAZA 5.0)

Genes assigned to this bin (1):
- LOC115991734 (uncharacterized LOC115991734)

MapMan bin: Chromatin organisation > post-translational histone modification > histone acetylation > NuA4 histone acetyltransferase complex > Piccolo module > component EPL1
Identifier: 12.3.1.1.1.1
Parent bin: Chromatin organisation > post-translational histone modification > histone acetylation > NuA4 histone acetyltransferase complex > Piccolo module
